MapMan bin: External stimuli response > pathogen > defense mechanisms > systemic acquired resistance (SAR) > NPR1-interactive transcription factor (TGA)
Species: Carpinus fangiana
Database: MapMan bin assignment (PLAZA 5.0)
Identifier: 26.9.3.1.2
Parent bin: External stimuli response > pathogen > defense mechanisms > systemic acquired resistance (SAR)

Genes assigned to this bin (2):
- Cfa020003
- Cfa010942
